DNA replication - Mycoplasmopsis californica ST-6
KEGG pathway mcr03030
Organism: Mycoplasmopsis californica ST-6 (Prokaryotes > Bacteria > Mycoplasmatota > Mycoplasmopsis)
The steps and any description are KEGG's general ones. This genome's genes are matched to them by orthology.
Class: Genetic Information Processing > Replication and repair

A complex network of interacting proteins and enzymes is required for DNA replication. Generally, DNA replication follows a multistep enzymatic pathway. At the DNA replication fork, a DNA helicase (DnaB or MCM complex) precedes the DNA synthetic machinery and unwinds the duplex parental DNA in cooperation with the SSB or RPA. On the leading strand, replication occurs continuously in a 5 to 3 direction, whereas on the lagging strand, DNA replication occurs discontinuously by synthesis and joining of short Okazaki fragments. In prokaryotes, the leading strand replication apparatus consists of a DNA polymerase (pol III core), a sliding clamp (beta), and a clamp loader (gamma delta complex). The DNA primase (DnaG) is needed to form RNA primers. Normally, during replication of the lagging-strand DNA template, an RNA primer is removed either by an RNase H or by the 5 to 3 exonuclease activity of DNA pol I, and the DNA ligase joins the Okazaki fragments. In eukaryotes, three DNA polymerases (alpha, delta, and epsilon) have been identified. DNA primase forms a permanent complex with DNA polymerase alpha. PCNA and RFC function as a clamp and a clamp loader. FEN 1 and RNase H1 remove the RNA from the Okazaki fragments and DNA ligase I joins the DNA.

Genes
* dnaE (MCFN_03345): DNA polymerase III subunit alpha [K02337; EC 2.7.7.7]
* polC (MCFN_03010): DNA polymerase III subunit alpha [K03763; EC 2.7.7.7]
* dnaX (MCFN_02945): DNA polymerase III subunits gamma and tau [K02343; EC 2.7.7.7]
* dnaH (MCFN_02965): DNA polymerase III subunit delta' [K02341; EC 2.7.7.7]
* holA (MCFN_01575): DNA polymerase III subunit delta [K02340; EC 2.7.7.7]
* dnaN (MCFN_00010): DNA polymerase III subunit beta [K02338; EC 2.7.7.7]
* dnaB (MCFN_00900): DNA helicase [K02314; EC 5.6.2.3]
* dnaG (MCFN_01390): DNA primase [K02316; EC 2.7.7.101]
* ssb (MCFN_02045): single-stranded DNA-binding protein [K03111]
* rnhB (MCFN_03235): ribonuclease HII [K03470; EC 3.1.26.4]
* ligA (MCFN_01485): DNA ligase [K01972; EC 6.5.1.2]
